EMBL GEMs Psychroflexus sediminis DSM 19803: Threonine and Lysine Metabolism
Organism: Psychroflexus sediminis DSM 19803
13 reactions and 16 genes.
The model file names no subsystems; reactions are grouped by the subsystem or pathway that their identifiers have in BiGG, VMH, KEGG or MetaCyc, so a group may be only a fragment of its pathway.

1. Aspartate kinase (ASPK), EC 2.7.2.4
   L-Aspartate + ATP <-> 4-Phospho-L-aspartate + ADP  (cytosol)
   Genes: WP_093366072.1 or WP_093368419.1

2. Aspartate-semialdehyde dehydrogenase (ASAD), EC 1.2.1.11
   L-Aspartate 4-semialdehyde + NADP+ + Phosphate <-> 4-Phospho-L-aspartate + H+ + NADPH  (cytosol)
   Genes: WP_093368996.1

3. L-allo-threonine dehydrogenase (ATHRDHr), EC 1.1.1.381
   L-Allo-threonine + NADP+ <-> L-2-Amino-3-oxobutanoate + H+ + NADPH  (cytosol)
   Genes: WP_093365891.1 or WP_093369619.1

4. Homoserine dehydrogenase (NADPH) (HSDy), EC 1.1.1.3
   L-Homoserine + NADP+ <-> L-Aspartate 4-semialdehyde + H+ + NADPH  (cytosol)
   Genes: WP_093366072.1 or WP_093369335.1

5. Dihydrodipicolinate synthase (DHDPS)
   L-Aspartate 4-semialdehyde + Pyruvate -> 2,3-Dihydrodipicolinate + H+ + 2 H2O  (cytosol)
   Genes: WP_093366300.1

6. Dihydrodipicolinate reductase (NADPH) (DHDPRy), EC 1.3.1.26
   2,3-Dihydrodipicolinate + H+ + NADPH -> NADP+ + 2,3,4,5-Tetrahydrodipicolinate  (cytosol)
   Genes: WP_093368181.1

7. Tetrahydrodipicolinate succinylase (THDPS), EC 2.3.1.117
   H2O + Succinyl-CoA + 2,3,4,5-Tetrahydrodipicolinate -> CoA + N-Succinyl-2-L-amino-6-oxoheptanedioate  (cytosol)
   Genes: WP_093365022.1 or WP_093367911.1

8. Succinyldiaminopimelate transaminase (SDPTA), EC 2.6.1.17
   2-Oxoglutarate + N-Succinyl-LL-2,6-diaminoheptanedioate <-> L-Glutamate + N-Succinyl-2-L-amino-6-oxoheptanedioate  (cytosol)
   Genes: WP_093367964.1

9. Homoserine kinase (HSK), EC 2.7.1.39
   ATP + L-Homoserine -> ADP + H+ + O-Phospho-L-homoserine  (cytosol)
   Genes: WP_093366074.1

10. Threonine synthase (THRS), EC 4.2.3.1
   H2O + O-Phospho-L-homoserine -> Phosphate + L-Threonine  (cytosol)
   Genes: WP_093366076.1

11. Succinyl-diaminopimelate desuccinylase (SDPDS), EC 3.5.1.18
   H2O + N-Succinyl-LL-2,6-diaminoheptanedioate -> LL-2,6-Diaminoheptanedioate + Succinate  (cytosol)
   Genes: WP_093368849.1

12. Diaminopimelate epimerase (DAPE), EC 5.1.1.7
   LL-2,6-Diaminoheptanedioate <-> Meso-2,6-Diaminoheptanedioate  (cytosol)
   Genes: WP_093365737.1

13. Diaminopimelate decarboxylase (DAPDC), EC 4.1.1.20
   Meso-2,6-Diaminoheptanedioate + H+ -> CO2 + L-Lysine  (cytosol)
   Genes: WP_093367800.1

Genes: WP_093368996.1, WP_093366072.1, WP_093368419.1, WP_093365891.1, WP_093369619.1, WP_093367800.1, WP_093365737.1, WP_093368181.1, WP_093366300.1, WP_093369335.1, WP_093366074.1, WP_093368849.1, WP_093367964.1, WP_093365022.1, WP_093367911.1, WP_093366076.1